Organism: Lonicera japonica
Source: MapMan bin assignment (PLAZA 5.0)

Genes assigned to this bin (1):
- Lj2P192T25

MapMan bin: Coenzyme metabolism > FMN/FAD biosynthesis > pyrimidine phosphatase (PyrP)
Identifier: 7.10.6
Parent bin: Coenzyme metabolism > FMN/FAD biosynthesis
